Organism: Cellulomonas cellasea. Proteins placed by automatic annotation (unreviewed entries).

Other members. Genes: CCE01nite_22580 (A0A4Y3KV48), CCE01nite_26830 (A0A4Y3KZ64)

Pathway: phospholipid metabolism (lipid metabolism) in Cellulomonas cellasea.
